EMBL GEMs Halomicronema hongdechloris C2206: Cysteine Metabolism
Organism: Halomicronema hongdechloris C2206
10 reactions and 16 genes.
The model file names no subsystems; reactions are grouped by the subsystem or pathway that their identifiers have in BiGG, VMH, KEGG or MetaCyc, so a group may be only a fragment of its pathway.

- Cys-Gly + H2O → L-Cysteine + Glycine in the cytosol. Alanyl aminopeptidase (cys-gly) (EC 3.4.13.18), encoded by WP_080804877.1 or WP_088428855.1 or WP_088429282.1 or WP_088431380.1.
- L-Cysteine → L-Alanine + Sulfur in the cytosol. Cysteine desulfurase, encoded by WP_088429282.1.
- 2-Oxoglutarate + L-Cysteine ⇌ L-Glutamate + Mercaptopyruvate in the cytosol. Cysteine transaminase (EC 2.6.1.3), encoded by WP_080805423.1.
- ATP + GTP + H2O + Sulfate → Adenosine 5'-phosphosulfate + GDP + Phosphate + Diphosphate in the cytosol. Sulfate adenyltransferase (EC 2.7.7.4), encoded by WP_080809384.1.
- Adenosine 5'-phosphosulfate + ATP → ADP + H+ + 3'-Phosphoadenylyl sulfate in the cytosol. Adenylyl-sulfate kinase (EC 2.7.1.25), encoded by WP_080805733.1 or WP_088429968.1.
- 3'-Phosphoadenylyl sulfate + Reduced thioredoxin → 2 H+ + Adenosine 3',5'-bisphosphate + Sulfite + Oxidized thioredoxin in the cytosol. Phosphoadenylyl-sulfate reductase (thioredoxin) (EC 1.8.4.8), encoded by WP_080811226.1 or WP_080813595.1.
- H2O + Adenosine 3',5'-bisphosphate → AMP + Phosphate in the cytosol. 3',5'-bisphosphate nucleotidase (EC 3.1.3.7), encoded by WP_080808663.1.
- Glutaredoxin (reduced) + 3'-Phosphoadenylyl sulfate → Glutaredoxin (oxidized) + 2 H+ + Adenosine 3',5'-bisphosphate + Sulfite in the cytosol. Phosphoadenylyl-sulfate reductase (glutaredoxin) (EC 1.8.4.8), encoded by WP_080812980.1.
- Acetyl-CoA + L-Serine ⇌ O-Acetyl-L-serine + CoA in the cytosol. Serine O-acetyltransferase (EC 2.3.1.30), encoded by WP_080806113.1 or WP_080811493.1.
- O-Acetyl-L-serine + Hydrogen sulfide → Acetate + L-Cysteine + H+ in the cytosol. Cysteine synthase (EC 2.5.1.65), encoded by WP_080811764.1 or WP_080814027.1.

Genes: WP_080805733.1, WP_088429968.1, WP_080804877.1, WP_088428855.1, WP_088429282.1, WP_088431380.1, WP_080808663.1, WP_080811764.1, WP_080814027.1, WP_080805423.1, WP_080811226.1, WP_080813595.1, WP_080812980.1, WP_080809384.1, WP_080806113.1, WP_080811493.1